Benzoate degradation - Allomuricauda ruestringensis
KEGG pathway mrs00362
Organism: Allomuricauda ruestringensis (Prokaryotes > Bacteria > Bacteroidota > Flagellimonas)
Derived from the reference map by orthology, which does not show that the pathway is active here.
Class: Metabolism > Xenobiotics biodegradation and metabolism

Reactions:
3-Oxoadipyl-CoA => Succinyl-CoA + Acetyl-CoA. Succinyl-CoA + Acetyl-CoA <=> CoA + 3-Oxoadipyl-CoA (R00829, EC 2.3.1.16). Catalysed by acetyl-CoA acyltransferase: Murru_0101.
3-Hydroxypimeloyl-CoA => 3-Oxopimeloyl-CoA. 3-Hydroxypimeloyl-CoA + NAD+ <=> 3-Oxopimeloyl-CoA + NADH + H+ (R05305, EC 1.1.1.35). Catalysed by 3-hydroxyacyl-CoA dehydrogenase: Murru_0099.
3-Oxopimeloyl-CoA => Glutaryl-CoA. 3-Oxopimeloyl-CoA + CoA <=> Glutaryl-CoA + Acetyl-CoA (R05586, EC 2.3.1.16). Catalysed by acetyl-CoA acyltransferase: Murru_0101.
Glutaryl-CoA => Crotonoyl-CoA. Glutaryl-CoA + Electron-transferring flavoprotein <=> Crotonoyl-CoA + Reduced electron-transferring flavoprotein + CO2 (R02488, EC 1.3.8.6). Catalysed by glutaryl-CoA dehydrogenase: Murru_1720.
(S)-3-Hydroxybutanoyl-CoA => Acetoacetyl-CoA. (S)-3-Hydroxybutanoyl-CoA + NADP+ <=> Acetoacetyl-CoA + NADPH + H+ (R01976, EC 1.1.1.157). Catalysed by 3-hydroxybutyryl-CoA dehydrogenase: Murru_3445.
Acetoacetyl-CoA => Acetyl-CoA. 2 Acetyl-CoA <=> CoA + Acetoacetyl-CoA (R00238, EC 2.3.1.16, 2.3.1.9). Catalysed by acetyl-CoA C-acetyltransferase: Murru_2454; acetyl-CoA acyltransferase: Murru_0101.
